# Predicted complex FERMT2-PHLPP1-SGO1-USP12 and others
Organism: Homo sapiens
Complex Portal accession: CPX-12018

Components:
- PHLPP1 (PH domain leucine-rich repeat-containing protein phosphatase 1, UniProt O60346)
- USP12 (Ubiquitin carboxyl-terminal hydrolase 12, UniProt O75317)
- USP46 (Ubiquitin carboxyl-terminal hydrolase 46, UniProt P62068)
- SGO1 (Shugoshin 1, UniProt Q5FBB7)
- WDR48 (WD repeat-containing protein 48, UniProt Q8TAF3)
- WDR20 (WD repeat-containing protein 20, UniProt Q8TBZ3)
- FERMT2 (Fermitin family homolog 2, UniProt Q96AC1)

hu.MAP: huMAP3_09689.1
Evidence: machine learning method evidence used in automatic assertion (ECO:0008004)